Organism: Rattus norvegicus (translated from human by orthology)
Evidence: text mining, prediction, high-throughput screens or automatic expansion of pathway diagrams; not curated as such by hand

Text-mined or predicted regulation:
- E2f4 regulates transcription of [this gene product] [HTRIdb, PAZAR, DoRothEA confidence D; PMID 17531812]
- Transcription factors without a cited paper, each regulates transcription of [this gene product]: A0A8I5ZMQ8, Egr1, Esr1, Ets1, Fos, Foxa1, Gata3, Hnf4a, Mitf, Prdm14, Tp53, Zfp263 [PAZAR, DoRothEA confidence D]; Atf3, Ebf1, Max, Usf2 [ENCODE-proximal]; Nr2c2 [ReMap, DoRothEA confidence D]; Tfap2c [ENCODE-proximal, HOCOMOCO, PAZAR, DoRothEA confidence C]

Target: Dhx35
Identifier: A0A0G2JTM6